AGORA2 Faecalibacterium prausnitzii ERR2221188: Phenylalanine metabolism
Organism: Faecalibacterium prausnitzii ERR2221188
10 reactions and 11 genes.

1. 3-deoxy-D-arabino-heptulosonate 7-phosphate synthetase, EC 4.1.2.15
   D-Erythrose 4-phosphate + H2O + Phosphoenolpyruvate → 2-Dehydro-3-deoxy-D-arabino-heptonate 7-phosphate + phosphate  (cytosol)
   Genes: unknown gene and (ERR2221188.contigs.RAST.CDS.2898 or ERR2221188.contigs.RAST.CDS.909) and unknown gene
   MetaNetX MNXR1486

2. 3-dehydroquinate synthase, EC 4.2.3.4
   2-Dehydro-3-deoxy-D-arabino-heptonate 7-phosphate → 3-Dehydroquinate + phosphate  (cytosol)
   Genes: ERR2221188.contigs.RAST.CDS.2902
   MetaNetX MNXR1594

3. 3-dehydroquinate dehydratase, irreversible, EC 4.2.1.10
   3-Dehydroquinate → 3-Dehydroshikimate + H2O  (cytosol)
   Genes: ERR2221188.contigs.RAST.CDS.2864 or ERR2221188.contigs.RAST.CDS.2899
   MetaNetX MNXR55233

4. shikimate dehydrogenase, EC 1.1.1.25
   3-Dehydroshikimate + H+ + NADPH ⇌ NADP+ + Shikimate  (cytosol)
   Genes: ERR2221188.contigs.RAST.CDS.2900
   MetaNetX MNXR55917

5. shikimate kinase, EC 2.7.1.71
   ATP + Shikimate → ADP + H+ + Shikimate 5-phosphate  (cytosol)
   Genes: ERR2221188.contigs.RAST.CDS.2900
   MetaNetX MNXR4842

6. 3-phosphoshikimate 1-carboxyvinyltransferase, EC 2.5.1.19
   Phosphoenolpyruvate + Shikimate 5-phosphate ⇌ 5-O-(1-Carboxyvinyl)-3-phosphoshikimate + phosphate  (cytosol)
   Genes: ERR2221188.contigs.RAST.CDS.2897
   MetaNetX MNXR4464

7. chorismate synthase, EC 4.2.3.5
   5-O-(1-Carboxyvinyl)-3-phosphoshikimate → chorismate + phosphate  (cytosol)
   Genes: ERR2221188.contigs.RAST.CDS.2901
   MetaNetX MNXR1160

8. L-arogenate:2-oxoglutarate aminotransferase, EC 2.6.1.57
   L-Arogenate + Oxaloacetate ⇌ L-aspartate + Prephenate  (cytosol)
   Genes: ERR2221188.contigs.RAST.CDS.869
   MetaNetX MNXR8691

9. prephenate dehydratase, EC 4.2.1.51
   H+ + Prephenate → CO2 + H2O + keto-phenylpyruvate  (cytosol)
   Genes: ERR2221188.contigs.RAST.CDS.2903
   MetaNetX MNXR4404

10. Phenylalanine Transaminase, EC 2.6.1.1, 2.6.1.42, 2.6.1.5, 2.6.1.57, 2.6.1.58, 2.6.1.9
   2-Oxoglutarate + L-phenylalanine ⇌ L-glutamate + keto-phenylpyruvate  (cytosol)
   Genes: ERR2221188.contigs.RAST.CDS.869 or (unknown gene and ERR2221188.contigs.RAST.CDS.2136)
   Rhea 25155; KEGG R00694; MetaNetX MNXR102631

Genes: ERR2221188.contigs.RAST.CDS.2901, ERR2221188.contigs.RAST.CDS.2898, ERR2221188.contigs.RAST.CDS.909, ERR2221188.contigs.RAST.CDS.2902, ERR2221188.contigs.RAST.CDS.2864, ERR2221188.contigs.RAST.CDS.2899, ERR2221188.contigs.RAST.CDS.869, ERR2221188.contigs.RAST.CDS.2136, ERR2221188.contigs.RAST.CDS.2903, ERR2221188.contigs.RAST.CDS.2897, ERR2221188.contigs.RAST.CDS.2900